EMBL GEMs Sulfitobacter pontiacus DSM 10014: Nucleotide Salvage Pathway
Organism: Sulfitobacter pontiacus DSM 10014
84 reactions and 49 genes.
The model file names no subsystems; reactions are grouped by the subsystem or pathway that their identifiers have in BiGG, VMH, KEGG or MetaCyc, so a group may be only a fragment of its pathway.

1. Adenylate kinase (ADK1), EC 2.7.4.3
   AMP + ATP <-> 2 ADP  (cytosol)
   Genes: AB1495_RS03320

2. Adentylate kinase (GTP) (ADK3), EC 2.7.4.4
   AMP + GTP <-> ADP + GDP  (cytosol)
   Genes: AB1495_RS03320

3. AMP nucleosidase (AMPN), EC 3.2.2.4
   AMP + H2O -> Adenine + Alpha-D-Ribose 5-phosphate  (cytosol)
   Genes: AB1495_RS06580

4. Adenine deaminase (ADD), EC 3.5.4.2
   Adenine + H+ + H2O -> Hypoxanthine + Ammonium  (cytosol)
   Genes: ade

5. Hypoxanthine dehydrogenase (HXAND), EC 1.17.1.4
   H2O + Hypoxanthine + NAD+ -> H+ + NADH + Xanthine  (cytosol)
   Genes: AB1495_RS16575 or AB1495_RS12495 or AB1495_RS16410 or (xdhB and xdhA) or (AB1495_RS16575 and WP_074635025.1 and AB1495_RS16410) or (AB1495_RS16575 and AB1495_RS08830 and AB1495_RS16415)

6. Purine-nucleoside phosphorylase (Xanthosine) (PUNP7), EC 2.4.2.1
   Phosphate + Xanthosine <-> Alpha-D-Ribose 1-phosphate + Xanthine  (cytosol)
   Genes: deoD

7. Purine-nucleoside phosphorylase (Adenosine) (PUNP1), EC 2.4.2.1
   Adenosine + Phosphate <-> Adenine + Alpha-D-Ribose 1-phosphate  (cytosol)
   Genes: deoD

8. Adenine phosphoribosyltransferase (ADPT), EC 2.4.2.8
   Adenine + 5-Phospho-alpha-D-ribose 1-diphosphate -> AMP + Diphosphate  (cytosol)
   Genes: AB1495_RS02135

9. Purine-nucleoside phosphorylase (Deoxyadenosine) (PUNP2), EC 2.4.2.1
   Deoxyadenosine + Phosphate <-> 2-Deoxy-D-ribose 1-phosphate + Adenine  (cytosol)
   Genes: deoD

10. Deoxyuridine phosphorylase (DURIPP), EC 2.4.2.4
   Deoxyuridine + Phosphate <-> 2-Deoxy-D-ribose 1-phosphate + Uracil  (cytosol)
   Genes: AB1495_RS02480 or deoD

11. Purine-nucleoside phosphorylase (Deoxyguanosine) (PUNP4), EC 2.4.2.4
   Deoxyguanosine + Phosphate <-> 2-Deoxy-D-ribose 1-phosphate + Guanine  (cytosol)
   Genes: deoD

12. Purine-nucleoside phosphorylase (Deoxyinosine) (PUNP6), EC 2.4.2.4
   Deoxyinosine + Phosphate <-> 2-Deoxy-D-ribose 1-phosphate + Hypoxanthine  (cytosol)
   Genes: deoD

13. Thymidine phosphorylase (TMDPP), EC 2.4.2.4
   Phosphate + Thymidine <-> 2-Deoxy-D-ribose 1-phosphate + Thymine  (cytosol)
   Genes: AB1495_RS02480

14. Hypoxanthine phosphoribosyltransferase (Hypoxanthine) (HXPRT), EC 2.4.2.8
   Hypoxanthine + 5-Phospho-alpha-D-ribose 1-diphosphate -> IMP + Diphosphate  (cytosol)
   Genes: hpt or gpt

15. 5'-nucleotidase (IMP) (NTD11), EC 3.1.3.5
   H2O + IMP -> Inosine + Phosphate  (cytosol)
   Genes: surE

16. Inosine hydrolase (INSH), EC 3.2.2.8
   H2O + Inosine -> Hypoxanthine + D-Ribose  (cytosol)
   Genes: AB1495_RS13745

17. Purine-nucleoside phosphorylase (Inosine) (PUNP5), EC 2.4.2.15
   Inosine + Phosphate <-> Hypoxanthine + Alpha-D-Ribose 1-phosphate  (cytosol)
   Genes: deoD

18. Purine-nucleoside phosphorylase (Guanosine) (PUNP3), EC 2.4.2.15
   Guanosine + Phosphate <-> Guanine + Alpha-D-Ribose 1-phosphate  (cytosol)
   Genes: deoD

19. Guanine deaminase (GUAD), EC 3.5.4.3
   Guanine + H+ + H2O -> Ammonium + Xanthine  (cytosol)
   Genes: guaD

20. Xanthine dehydrogenase (XAND), EC 1.17.1.4
   H2O + NAD+ + Xanthine -> H+ + NADH + Urate  (cytosol)
   Genes: AB1495_RS16575 or AB1495_RS12495 or AB1495_RS10175 or AB1495_RS16410 or (xdhB and xdhA) or (AB1495_RS16575 and WP_074635025.1 and AB1495_RS16410) or (AB1495_RS16575 and AB1495_RS08830 and AB1495_RS16415)

21. Xanthine phosphoribosyltransferase (XPPT), EC 2.4.2.8
   5-Phospho-alpha-D-ribose 1-diphosphate + Xanthine -> Diphosphate + Xanthosine 5'-phosphate  (cytosol)
   Genes: gpt

22. 5'-nucleotidase (XMP) (NTD10), EC 3.1.3.5
   H2O + Xanthosine 5'-phosphate -> Phosphate + Xanthosine  (cytosol)
   Genes: surE or AB1495_RS02360

23. Xanthosine hydrolase (XTSNH), EC 3.2.2.1
   H2O + Xanthosine -> D-Ribose + Xanthine  (cytosol)
   Genes: AB1495_RS13745

24. Guanine phosphoribosyltransferase (GUAPRT), EC 2.4.2.8
   Guanine + 5-Phospho-alpha-D-ribose 1-diphosphate -> GMP + Diphosphate  (cytosol)
   Genes: hpt or gpt

25. Guanylate kinase (GMP:ATP) (GK1), EC 2.7.4.8
   ATP + GMP <-> ADP + GDP  (cytosol)
   Genes: gmk

26. 5'-nucleotidase (GMP) (NTD9), EC 3.1.3.5
   GMP + H2O -> Guanosine + Phosphate  (cytosol)
   Genes: surE or AB1495_RS02360

27. Uracil phosphoribosyltransferase (UPPRT), EC 2.4.2.9
   5-Phospho-alpha-D-ribose 1-diphosphate + Uracil -> Diphosphate + UMP  (cytosol)
   Genes: upp

28. 5'-nucleotidase (UMP) (NTD2), EC 3.1.3.5
   H2O + UMP -> Phosphate + Uridine  (cytosol)
   Genes: surE or AB1495_RS02360 or AB1495_RS03975

29. UMP kinase (UMPK), EC 2.7.4.4
   ATP + UMP <-> ADP + UDP  (cytosol)
   Genes: AB1495_RS02205 or pyrH

30. ATP amine hydrolysis (spontaneous) (ATPHs), EC 3.5.4.18
   ATP + H+ + H2O -> ITP + Ammonium  (cytosol)
   Genes: none (spontaneous)

31. Adentylate kinase (ITP) (ADK4)
   AMP + ITP <-> ADP + IDP  (cytosol)
   Genes: AB1495_RS03320

32. Nucleoside triphosphate pyrophosphorylase (itp) (NTPP9), EC 3.6.1.8
   H2O + ITP -> H+ + IMP + Diphosphate  (cytosol)
   Genes: rdgB

33. Cytosine deaminase (CSND), EC 3.5.4.1
   Cytosine + H+ + H2O -> Ammonium + Uracil  (cytosol)
   Genes: AB1495_RS10590

34. Cytidylate kinase (CMP) (CYTK1), EC 2.7.4.25
   ATP + CMP <-> ADP + CDP  (cytosol)
   Genes: AB1495_RS02205

35. Nucleoside-diphosphate kinase (ATP:CDP) (NDPK3), EC 2.7.4.6
   ATP + CDP <-> ADP + CTP  (cytosol)
   Genes: ndk

36. Nucleoside triphosphate pyrophosphorylase (ctp) (NTPP4), EC 3.6.1.8
   CTP + H2O -> CMP + H+ + Diphosphate  (cytosol)
   Genes: mutT or mazG or AB1495_RS02645

37. Ribonucleoside-triphosphate reductase (CTP) (flavodoxin) (RNTR3c)
   CTP + Flavodoxin (reduced) - obsolete -> DCTP + H2O + Flavodoxin (oxidized) - obsolete  (cytosol)

38. Nucleoside-diphosphate kinase (ATP:dCDP) (NDPK7), EC 2.7.4.6
   ATP + DCDP <-> ADP + DCTP  (cytosol)
   Genes: ndk

39. Nucleoside triphosphate pyrophosphorylase (dctp) (NTPP3), EC 3.6.1.65
   DCTP + H2O -> DCMP + H+ + Diphosphate  (cytosol)
   Genes: mutT or mazG or AB1495_RS02645

40. Cytidylate kinase (dCMP) (CYTK2), EC 2.7.4.25
   ATP + DCMP <-> ADP + DCDP  (cytosol)
   Genes: AB1495_RS02205

41. 5'-nucleotidase (dCMP) (NTD3), EC 3.1.3.89
   DCMP + H2O -> Deoxycytidine + Phosphate  (cytosol)
   Genes: surE or AB1495_RS02360

42. Deoxycytidine deaminase (DCYTD), EC 3.5.4.5
   Deoxycytidine + H+ + H2O -> Deoxyuridine + Ammonium  (cytosol)
   Genes: AB1495_RS02485

43. Deoxyuridine kinase (ATP:Deoxyuridine) (DURIK1), EC 2.7.1.21
   ATP + Deoxyuridine -> ADP + DUMP + H+  (cytosol)
   Genes: AB1495_RS02540

44. 5'-nucleotidase (dUMP) (NTD1), EC 3.1.3.89
   DUMP + H2O -> Deoxyuridine + Phosphate  (cytosol)
   Genes: surE or AB1495_RS02360 or AB1495_RS03975

45. Thymidylate synthase (TMDS), EC 2.1.1.45
   DUMP + 5,10-Methylenetetrahydrofolate -> 7,8-Dihydrofolate + DTMP  (cytosol)
   Genes: AB1495_RS14820

46. DTMP kinase (DTMPK), EC 2.7.4.9
   ATP + DTMP <-> ADP + DTDP  (cytosol)
   Genes: tmk

47. Nucleoside-diphosphate kinase (ATP:dTDP) (NDPK4), EC 2.7.4.6
   ATP + DTDP <-> ADP + DTTP  (cytosol)
   Genes: ndk

48. Nucleoside triphosphate pyrophosphorylase (dttp) (NTPP7), EC 3.6.1.19
   DTTP + H2O -> DTMP + H+ + Diphosphate  (cytosol)
   Genes: mazG

49. 5'-nucleotidase (dTMP) (NTD5), EC 3.1.3.89
   DTMP + H2O -> Phosphate + Thymidine  (cytosol)
   Genes: surE or AB1495_RS02360 or AB1495_RS03975

50. Thymidine kinase (ATP:thymidine) (TMDK1), EC 2.7.1.21
   ATP + Thymidine -> ADP + DTMP + H+  (cytosol)
   Genes: AB1495_RS02540

51. Uridylate kinase (dUMP) (URIDK2r), EC 2.7.4.9
   ATP + DUMP <-> ADP + DUDP  (cytosol)
   Genes: pyrH

52. Nucleoside-diphosphate kinase (ATP:dUDP) (NDPK6), EC 2.7.4.6
   ATP + DUDP <-> ADP + DUTP  (cytosol)
   Genes: ndk

53. DUTP diphosphatase (DUTPDP), EC 3.6.1.23
   DUTP + H2O -> DUMP + H+ + Diphosphate  (cytosol)
   Genes: WP_005851290.1

54. Ribonucleoside-diphosphate reductase (CDP) (RNDR3), EC 1.17.4.1
   CDP + Reduced thioredoxin -> DCDP + H2O + Oxidized thioredoxin  (cytosol)
   Genes: trxA or AB1495_RS10030 or AB1495_RS00010

55. Diguanylate cyclase (DGUNC)
   2 GTP -> 2 Diphosphate + Cyclic diguanosine monophosphate  (cytosol)
   Genes: AB1495_RS02825 or AB1495_RS03230 or ntrX or AB1495_RS11180 or AB1495_RS11200

56. GTP amine hydrolysis (spontaneous) (GTPHs)
   GTP + H+ + H2O -> Ammonium + XTP  (cytosol)
   Genes: none (spontaneous)

57. Nucleoside triphosphate pyrophosphorylase (xtp) (NTPP11), EC 3.6.1.66
   H2O + XTP -> H+ + Diphosphate + Xanthosine 5'-phosphate  (cytosol)
   Genes: rdgB

58. Linear diguanylate phosphodiesterase (LDGUNPD)
   H2O + 5-Phosphoguanylyl(3->5)guanosine -> 2 GMP + H+  (cytosol)

59. Nucleoside-diphosphate kinase (ATP:GDP) (NDPK1), EC 2.7.4.6
   ATP + GDP <-> ADP + GTP  (cytosol)
   Genes: ndk

60. Nucleoside-diphosphate kinase (ATP:UDP) (NDPK2), EC 2.7.4.6
   ATP + UDP <-> ADP + UTP  (cytosol)
   Genes: ndk

61. Nucleoside triphosphate pyrophosphorylase (utp) (NTPP8), EC 3.6.1.8
   H2O + UTP -> H+ + Diphosphate + UMP  (cytosol)
   Genes: mazG

62. Nicotinate-nucleotide adenylyltransferase (NNATr), EC 2.7.7.18
   ATP + H+ + Nicotinate D-ribonucleotide <-> Deamino-NAD+ + Diphosphate  (cytosol)
   Genes: AB1495_RS07885

63. 5'-nucleotidase (CMP) (NTD4), EC 3.1.3.91
   CMP + H2O -> Cytidine + Phosphate  (cytosol)
   Genes: surE or AB1495_RS02360

64. Cytidine deaminase (CYTD), EC 3.5.4.5
   Cytidine + H+ + H2O -> Ammonium + Uridine  (cytosol)
   Genes: AB1495_RS02485

65. Cytidine kinase (GTP) (CYTDK2), EC 2.7.1.48
   Cytidine + GTP -> CMP + GDP + H+  (cytosol)

66. 5'-nucleotidase (AMP) (NTD7), EC 3.1.3.5
   AMP + H2O -> Adenosine + Phosphate  (cytosol)
   Genes: surE or AB1495_RS02360

67. Adenosine kinase (ADNK1), EC 2.7.1.74
   Adenosine + ATP -> ADP + AMP + H+  (cytosol)
   Genes: AB1495_RS03320 or AB1495_RS07165

68. Nucleoside triphosphate pyrophosphorylase (gtp) (NTPP2), EC 3.6.1.8
   GTP + H2O -> GMP + H+ + Diphosphate  (cytosol)
   Genes: mutT or mazG

69. Nucleoside triphosphate pyrophosphorylase (atp) (NTPP6), EC 3.6.1.8
   ATP + H2O -> AMP + H+ + Diphosphate  (cytosol)
   Genes: mazG

70. Ribonucleoside-diphosphate reductase (ADP) (RNDR1), EC 1.17.4.1
   ADP + Reduced thioredoxin -> DADP + H2O + Oxidized thioredoxin  (cytosol)
   Genes: trxA or AB1495_RS10030 or AB1495_RS00010

71. Deoxyadenylate kinase (DADK), EC 2.7.4.3
   ATP + DAMP <-> ADP + DADP  (cytosol)
   Genes: AB1495_RS03320 or WP_083350894.1

72. Nucleoside-diphosphate kinase (ATP:dADP) (NDPK8), EC 2.7.4.6
   ATP + DADP <-> ADP + DATP  (cytosol)
   Genes: ndk

73. DATP amine hydrolysis (spontaneous) (DATPHs)
   DATP + H+ + H2O -> DITP + Ammonium  (cytosol)
   Genes: none (spontaneous)

74. Nucleoside triphosphate pyrophosphorylase (ditp) (NTPP10), EC 3.6.1.66
   DITP + H2O -> DIMP + H+ + Diphosphate  (cytosol)
   Genes: rdgB

75. 5'-nucleotidase (dIMP) (NTD12)
   DIMP + H2O -> Deoxyinosine + Phosphate  (cytosol)
   Genes: surE

76. Nucleoside triphosphate pyrophosphorylase (datp) (NTPP5), EC 3.6.1.19
   DATP + H2O -> DAMP + H+ + Diphosphate  (cytosol)
   Genes: mazG

77. 5'-nucleotidase (dAMP) (NTD6), EC 3.1.3.89
   DAMP + H2O -> Deoxyadenosine + Phosphate  (cytosol)
   Genes: surE or AB1495_RS02360

78. Ribonucleoside-diphosphate reductase (GDP) (RNDR2), EC 1.17.4.1
   GDP + Reduced thioredoxin -> DGDP + H2O + Oxidized thioredoxin  (cytosol)
   Genes: trxA or AB1495_RS10030 or AB1495_RS00010

79. Deoxyguanylate kinase (dGMP:ATP) (DGK1), EC 2.7.4.8
   ATP + DGMP <-> ADP + DGDP  (cytosol)
   Genes: gmk

80. Nucleoside-diphosphate kinase (ATP:dGDP) (NDPK5), EC 2.7.4.6
   ATP + DGDP <-> ADP + DGTP  (cytosol)
   Genes: ndk

81. Nucleoside triphosphate pyrophosphorylase (dgtp) (NTPP1), EC 3.6.1.19
   DGTP + H2O -> DGMP + H+ + Diphosphate  (cytosol)
   Genes: mutT or mazG

82. 5'-nucleotidase (dGMP) (NTD8), EC 3.1.3.89
   DGMP + H2O -> Deoxyguanosine + Phosphate  (cytosol)
   Genes: surE or AB1495_RS02360

83. Nucleoside triphosphate tripolyhydrolase (NTPTP1), EC 3.1.5.1
   DGTP + H2O -> Deoxyguanosine + Inorganic triphosphate  (cytosol)
   Genes: AB1495_RS14675

84. Ribonucleoside-diphosphate reductase (UDP) (RNDR4), EC 1.17.4.1
   Reduced thioredoxin + UDP -> DUDP + H2O + Oxidized thioredoxin  (cytosol)
   Genes: trxA or AB1495_RS10030 or AB1495_RS00010

Genes: ade, AB1495_RS03320, AB1495_RS07165, AB1495_RS02135, AB1495_RS06580, AB1495_RS10590, AB1495_RS02485, AB1495_RS02205, WP_083350894.1, gmk, AB1495_RS02825, AB1495_RS03230, ntrX, AB1495_RS11180, AB1495_RS11200, tmk, AB1495_RS02540, AB1495_RS02480, deoD, WP_005851290.1, guaD, hpt, gpt, AB1495_RS16575, AB1495_RS12495, AB1495_RS16410, xdhB, xdhA, WP_074635025.1, AB1495_RS08830, AB1495_RS16415, AB1495_RS13745, ndk, AB1495_RS07885, surE, AB1495_RS02360, AB1495_RS03975, mutT, mazG, rdgB, AB1495_RS02645, AB1495_RS14675, trxA, AB1495_RS10030, AB1495_RS00010, AB1495_RS14820, pyrH, upp, AB1495_RS10175